Organism: Mycolicibacterium madagascariense. Proteins placed by automatic annotation (unreviewed entries).

Sub-pathway: 3,4-dihydroxybenzoate from 3-dehydroquinate
Step 2 of 2: 3-dehydroshikimate dehydratase (EC 4.2.1.118). Genes: MMAD_03570 (A0A7I7X9E6)
  3-dehydroshikimate = 3,4-dihydroxybenzoate + H2O [RHEA:24848]

Pathway: 3,4-dihydroxybenzoate biosynthesis (aromatic compound metabolism) in Mycolicibacterium madagascariense.
